Butanoate metabolism in Psychrobacillus lasiicapitis

Class: Lipid metabolism. Proteins placed by automatic annotation (unreviewed entries).

Other members. Genes: FG382_18520 (A0A544SX69), FG382_05785 (A0A544TBZ0)
